Organism: Eucalyptus grandis
Source: MapMan bin assignment (PLAZA 5.0)

Cystathionine gamma-synthase (1):
LOC104419372

Cystathionine beta-lyase (1):
- LOC104444253 (cystathionine beta-lyase, chloroplastic)

MapMan bin: Amino acid metabolism > biosynthesis > aspartate family > aspartate-derived amino acids > methionine > transsulfuration pathway
Identifier: 4.1.2.2.6.1
Parent bin: Amino acid metabolism > biosynthesis > aspartate family > aspartate-derived amino acids > methionine
Child terms with annotated genes: Amino acid metabolism > biosynthesis > aspartate family > aspartate-derived amino acids > methionine > transsulfuration pathway > cystathionine gamma-synthase (1); Amino acid metabolism > biosynthesis > aspartate family > aspartate-derived amino acids > methionine > transsulfuration pathway > cystathionine beta-lyase (1)
